Regulon: TT16 targets
Species: Arabidopsis thaliana
Database: PlantRegMap
Transcription factor gene: AT5G23260

Targets from ChIP-seq or literature (1):
BAN
